Ascorbate and aldarate metabolism - Propionibacterium freudenreichii subsp. shermanii CIRM-BIA1
KEGG pathway pfr00053
Organism: Propionibacterium freudenreichii subsp. shermanii CIRM-BIA1 (Prokaryotes > Bacteria > Actinomycetota > Propionibacterium)
Projected from a reference pathway through KEGG orthologs, so not all of it need apply to this organism.
Class: Metabolism > Carbohydrate metabolism

Reactions:
- UDP-glucose => UDP-glucuronate. UDP-glucose + H2O + 2 NAD+ <=> UDP-glucuronate + 2 NADH + 2 H+ (R00286, EC 1.1.1.22). Catalysed by UDPglucose 6-dehydrogenase: udgA_(rkpK) (PFREUD_02540).
- L-Ribulose 5-phosphate <=> D-Xylulose 5-phosphate (R05850, EC 5.1.3.4). Catalysed by L-ribulose-5-phosphate 4-epimerase: araD1 (PFREUD_06590), araD (PFREUD_07770).
- D-Glucuronolactone <=> D-Glucarate. D-Glucuronolactone + NAD+ + 2 H2O <=> D-Glucarate + NADH + H+ (R02957, EC 1.2.1.3). Catalysed by aldehyde dehydrogenase (NAD+): aldB (PFREUD_19300).
- 2,5-Dioxopentanoate <=> 2-Oxoglutarate. 2,5-Dioxopentanoate + NADP+ + H2O <=> 2-Oxoglutarate + NADPH + H+ (R00264, EC 1.2.1.3). Catalysed by aldehyde dehydrogenase (NAD+): aldB.
